Naphthalene degradation - Qipengyuania gelatinilytica
KEGG pathway qge00626
Organism: Qipengyuania gelatinilytica (Prokaryotes > Bacteria > Alphaproteobacteria > Qipengyuania)
The steps and any description are KEGG's general ones. This genome's genes are matched to them by orthology.
Class: Metabolism > Xenobiotics biodegradation and metabolism

[Reactions]
* 1-Hydroxymethylnaphthalene => 1-Naphthaldehyde. 1-Hydroxymethylnaphthalene + NAD+ <=> 1-Naphthaldehyde + NADH + H+ (R06917, EC 1.1.1.1). Catalysed by S-(hydroxymethyl)glutathione dehydrogenase / alcohol dehydrogenase: K3136_06865, K3136_10535.
* (2-Naphthyl)methanol => 2-Naphthaldehyde. (2-Naphthyl)methanol + NAD+ <=> 2-Naphthaldehyde + NADH + H+ (R06927, EC 1.1.1.1). Catalysed by S-(hydroxymethyl)glutathione dehydrogenase / alcohol dehydrogenase: K3136_06865, K3136_10535.
